MapMan bin: Protein modification > lipidation > glycophosphatidylinositol (GPI) anchor addition > GPI pre-assembly > GPI N-acetylglucosamine transferase complex > component PIG-C
Species: Aquilegia oxysepala
Database: MapMan bin assignment (PLAZA 5.0)
Identifier: 18.3.4.1.1.2
Parent bin: Protein modification > lipidation > glycophosphatidylinositol (GPI) anchor addition > GPI pre-assembly > GPI N-acetylglucosamine transferase complex

Genes assigned to this bin (1):
- Aqoxy2G00957
